A KEGG organism pathway
Organism: Rhodoferax ferrireducens (Prokaryotes > Bacteria > Betaproteobacteria > Rhodoferax)
Derived from the reference map by orthology, which does not show that the pathway is active here.

[Reaction sequence 1 (genes listed for only part of it)]
Step 1: D-Erythrose 4-phosphate <=> 4-Phospho-D-erythronate. D-Erythrose 4-phosphate + NAD+ + H2O <=> 4-Phospho-D-erythronate + NADH + H+ (R01825, EC 1.2.1.72). Catalysed by D-erythrose 4-phosphate dehydrogenase: Rfer_0919.
Step 2: 4-Phospho-D-erythronate <=> 2-Oxo-3-hydroxy-4-phosphobutanoate. Reaction R04210. No gene is listed for this step.
Step 3: 2-Oxo-3-hydroxy-4-phosphobutanoate <=> O-Phospho-4-hydroxy-L-threonine. O-Phospho-4-hydroxy-L-threonine + 2-Oxoglutarate <=> 2-Oxo-3-hydroxy-4-phosphobutanoate + L-Glutamate (R05085, EC 2.6.1.52). Catalysed by phosphoserine aminotransferase: Rfer_1570.
Step 4: O-Phospho-4-hydroxy-L-threonine => 2-Amino-3-oxo-4-phosphonooxybutyrate. O-Phospho-4-hydroxy-L-threonine + NAD+ <=> 2-Amino-3-oxo-4-phosphonooxybutyrate + NADH + H+ (R05681, EC 1.1.1.262). Catalysed by 4-hydroxythreonine-4-phosphate dehydrogenase: Rfer_2962.
Step 5: 2-Amino-3-oxo-4-phosphonooxybutyrate => 3-Amino-2-oxopropyl phosphate. 2-Amino-3-oxo-4-phosphonooxybutyrate <=> 3-Amino-2-oxopropyl phosphate + CO2 (R07406, EC 1.1.1.262). Catalysed by 4-hydroxythreonine-4-phosphate dehydrogenase: Rfer_2962.
Step 6: 3-Amino-2-oxopropyl phosphate => Pyridoxine phosphate. 3-Amino-2-oxopropyl phosphate + 1-Deoxy-D-xylulose 5-phosphate <=> Pyridoxine phosphate + Orthophosphate + 2 H2O (R05838, EC 2.6.99.2). Catalysed by pyridoxine 5-phosphate synthase: Rfer_1752.
Step 7: Pyridoxine phosphate => Pyridoxal phosphate. Pyridoxine phosphate + Oxygen <=> Hydrogen peroxide + Pyridoxal phosphate (R00278, EC 1.4.3.5). Catalysed by pyridoxamine 5'-phosphate oxidase: Rfer_2059.

[Further reactions]
- O-Phospho-4-hydroxy-L-threonine => 4-Hydroxy-L-threonine. O-Phospho-4-hydroxy-L-threonine + H2O <=> 4-Hydroxy-L-threonine + Orthophosphate (R05086, EC 4.2.3.1). Catalysed by threonine synthase: Rfer_1913.
- Pyridoxine <=> Pyridoxal. Pyridoxine + Oxygen <=> Pyridoxal + Hydrogen peroxide (R01711, EC 1.4.3.5). Catalysed by pyridoxamine 5'-phosphate oxidase: Rfer_2059.
- Pyridoxamine phosphate => Pyridoxal phosphate. Pyridoxamine phosphate + H2O + Oxygen <=> Pyridoxal phosphate + Ammonia + Hydrogen peroxide (R00277, EC 1.4.3.5). Catalysed by pyridoxamine 5'-phosphate oxidase: Rfer_2059.
- Pyridoxamine <=> Pyridoxal. Pyridoxamine + H2O + Oxygen <=> Pyridoxal + Ammonia + Hydrogen peroxide (R01710, EC 1.4.3.5). Catalysed by pyridoxamine 5'-phosphate oxidase: Rfer_2059.

The pathway described above: Vitamin B6 metabolism - Rhodoferax ferrireducens
KEGG pathway rfr00750
Class: Metabolism > Metabolism of cofactors and vitamins
